Organism: Arabidopsis lyrata

Inferred computationally, by protein orthology, from the curated rice pathway; names of forms and residue numbers follow that pathway's proteins.

Steps (the source gives no order; links and order are inferred where one step's product is used by another):

1. Expression of PRR95
Outputs: scaffold_602544.1
Compartment: nucleoplasm
Followed by: step 2

2. Expression of CCA1
Outputs: Homologues of CCA1
Compartment: nucleoplasm
Activators (+): CK2 alpha:CK2 beta | PIF3:PHYA
Inhibitors (-): PRR7 | scaffold_602544.1 | Homologues of CHE
Where:
  Homologues of CCA1 = any of fgenesh2_kg.1__131__AT1G01060.3, LOC9316335
  CK2 alpha:CK2 beta = complex of Homologues of CK2 beta, LOC9316546
  Homologues of CK2 beta = any of LOC9318042, LOC9312612
  Homologues of CHE = any of LOC9307389, LOC9310190
  PIF3:PHYA = complex of Ghost homologue of PIF3, LOC9325823
Followed by: step 4, step 3

3. Phosphorylation of CCA1
Inputs: Homologues of CCA1 + ATP
Outputs: ADP + phosphorylated Homologues of CCA1
Compartment: nucleoplasm
Enzyme or catalyst: CK2 alpha:CK2 beta, protein serine/threonine kinase activity (EC 2.7.11.-)
Followed by: step 4

4. Expression of PRR1/TOC1
Outputs: LOC9302505
Compartment: nucleoplasm
Inhibitors (-): Homologues of CCA1
Followed by: step 5, step 6

5. Expression of CHE
Outputs: Homologues of CHE
Compartment: nucleoplasm
Inhibitors (-): LOC9302505
Followed by: step 2

6. ubiquitin mediated degradation of TOC1
Inputs: LOC9302505
Compartment: nucleoplasm
Inhibitors (-): ZTL:GI
Where:
  ZTL:GI = complex of Homologues of ZTL, Ghost homologue of OsGI
  Homologues of ZTL = any of LOC9320251, LOC9302276

7. conversion of active PHYA into inactive PHYA
Inputs: LOC9325823 (active)
Outputs: LOC9325823 (inactive)
Compartment: cytosol
Followed by: step 9, step 8

8. conversion of inactive PHYA into active PHYA
Inputs: LOC9325823 (inactive)
Outputs: LOC9325823 (active)
Compartment: cytosol
Followed by: step 9, step 7

9. translocation of PHYA from cytosol to nucleoplasm
Inputs: LOC9325823 [cytosol]
Outputs: LOC9325823 [nucleoplasm]

10. conversion of active PHYB into inactive PHYB
Inputs: Homologues of PrB (active)
Outputs: Homologues of PrB (inactive)
Compartment: cytosol
Activators (+): Far-red light
Where:
  Homologues of PrB = any of LOC9322329, LOC9304220
  Far-red light = photon
Followed by: step 12, step 11

11. conversion of inactive PHYB into active PHYB
Inputs: Homologues of PrB (inactive)
Outputs: Homologues of PrB (active)
Compartment: cytosol
Activators (+): Red light
Where:
  Red light = photon
Followed by: step 12, step 10

12. translocation of PHYB from cytosol to nucleoplasm
Inputs: Homologues of PrB [cytosol]
Outputs: Homologues of PfrB [nucleoplasm]
Where:
  Homologues of PfrB = any of LOC9322329, LOC9304220

13. Activation of CRY
Outputs: CRY
Compartment: nucleoplasm
Activators (+): Blue light
Where:
  CRY = any of fgenesh1_pm.C_scaffold_6002290, LOC9328277
  Blue light = photon
Followed by: step 14

14. Formation of COP1:SPA1 complex
Inputs: LOC9317322 + Homologues of SPA1
Outputs: COP1:SPA1
Compartment: nucleoplasm
Inhibitors (-): CRY
Where:
  Homologues of SPA1 = any of fgenesh2_kg.4__2847__AT2G46340.1, LOC9308618
  COP1:SPA1 = complex of LOC9317322, Homologues of SPA1
Followed by: step 15

15. ubiquitin mediated degradation of HY5
Inputs: LOC9309570
Compartment: nucleoplasm
Inhibitors (-): COP1:SPA1

Members (21): LOC9302276, LOC9302505, LOC9304220, LOC9307389, LOC9308618, LOC9309570, LOC9310190, LOC9312612, LOC9316335, LOC9316546, LOC9317322, LOC9318042, LOC9320251, LOC9322329, LOC9325823, LOC9328277, PRR7, fgenesh1_pm.C_scaffold_6002290, fgenesh2_kg.1__131__AT1G01060.3, fgenesh2_kg.4__2847__AT2G46340.1, scaffold_602544.1

Pathway: Circadian rhythm
Plant Reactome R-ALY-8933811; GO: circadian rhythm (GO:0007623)